Protein homeostasis > protein quality control > ER Quality Control (ERQC) machinery > BiP chaperone system > ERdj3B-BiP-SDF2 chaperone complex > chaperone component BiP
Phyllostachys edulis, MapMan bin assignment (PLAZA 5.0)

Identifier: 19.1.1.2.1.1
Parent bin: Protein homeostasis > protein quality control > ER Quality Control (ERQC) machinery > BiP chaperone system > ERdj3B-BiP-SDF2 chaperone complex

Genes assigned to this bin (6):
PH02Gene40823, PH02Gene40821, PH02Gene42228, PH02Gene03167, PH02Gene30162, PH02Gene27138
